EMBL GEMs Aestuariibacter aggregatus CGMCC 1 8995: Amino acids and related molecules
Organism: Aestuariibacter aggregatus CGMCC 1 8995
9 reactions and 6 genes.
The model file names no subsystems; reactions are grouped by the subsystem or pathway that their identifiers have in BiGG, VMH, KEGG or MetaCyc, so a group may be only a fragment of its pathway.

1. Acetylornithine deacetylase, EC 3.5.1.14, 3.5.1.16
   N2-Acetyl-L-ornithine + H2O → Acetate + L Ornithine  (cytosol)
   Genes: WP_073324096.1

2. Ornithine carbamoyltransferase, EC 2.1.3.3
   Carbamoyl phosphate + L Ornithine ⇌ L-Citrulline + H+ + Phosphate  (cytosol)
   Genes: WP_073324330.1

3. Dihydroxy acid dehydratase  2 3 dihydroxy 3 methylpentanoate
   (R)-2,3-Dihydroxy-3-methylpentanoate → H2O + R 2 Oxo 3 methylpentanoate  (cytosol)

4. Isoleucine dehydrogenase, EC 1.4.1.20, 1.4.1.9
   H2O + L-Isoleucine + NAD+ ⇌ H+ + NADH + Ammonium + R 2 Oxo 3 methylpentanoate  (cytosol)
   Genes: WP_073318936.1

5. Histidinol phosphate transaminase, EC 2.6.1.9
   L-Glutamate + 3-(Imidazol-4-yl)-2-oxopropyl phosphate → 2-Oxoglutarate + H+ + L-Histidinol phosphate  (cytosol)
   Genes: WP_073320262.1

6. O succinylhomoserine lyase  methanethiol, EC 4.2.99.9
   O-Succinyl-L-homoserine + Methanethiol → H+ + L-Methionine + Succinate  (cytosol)

7. L methionine S oxide reductase  H2O2
   Hydrogen peroxide + L-Methionine → H2O + L Methionine S oxide  (cytosol)
   Genes: WP_073325185.1

8. L methionine S oxide reductase  trdrd, EC 1.8.4.13, 1.8.4.14
   Reduced thioredoxin + L Methionine S oxide → H2O + L-Methionine + Oxidized thioredoxin  (cytosol)
   Genes: WP_073325185.1

9. Tryptophanase  L cysteine, EC 4.4.1.1, 4.4.1.28, 4.4.1.8
   L-Cysteine + H2O → H+ + Hydrogen sulfide + Ammonium + Pyruvate  (cytosol)
   Genes: WP_084526080.1

Genes: WP_073324096.1, WP_073320262.1, WP_073318936.1, WP_073325185.1, WP_073324330.1, WP_084526080.1